Organism: Hordeum vulgare
Source: MapMan bin assignment (PLAZA 5.0)

Genes assigned to this bin (1):
- Horvu_MOREX_3H01G210000

MapMan bin: Protein biosynthesis > ribosome biogenesis > small ribosomal subunit (SSU) > SSU processome > pre-40S ribosomal subunit nuclear assembly > assembly factor (Sof1)
Identifier: 17.1.3.2.1.7
Parent bin: Protein biosynthesis > ribosome biogenesis > small ribosomal subunit (SSU) > SSU processome > pre-40S ribosomal subunit nuclear assembly
